Tight junction - Castor canadensis (American beaver)
KEGG pathway ccan04530
Organism: Castor canadensis (American beaver) (Eukaryotes > Animals > Mammals > Rodents)
The steps and any description are KEGG's general ones. This genome's genes are matched to them by orthology.
Class: Cellular Processes > Cellular community - eukaryotes

Tight junctions (TJs) are essential for establishing a selectively permeable barrier to diffusion through the paracellular space between neighboring cells. TJs are composed of at least three types of transmembrane protein -occludin, claudin and junctional adhesion molecules (JAMs)- and a cytoplasmic 'plaque' consisting of many different proteins that form large complexes. These are proposed to be involved in junction assembly, barrier regulation, cell polarity, gene transcription, and other pathways.

[Interactions and regulation (reference wiring, genes placed by orthology)]
  Crb3 binds Pard6g/Pard6a/Pard6b and Pals1.
  Pard6g/Pard6a/Pard6b binds Pals1 and Prkci/Prkcz.
  Prkci/Prkcz binds Amotl1/Amotl2.
  Prkci/Prkcz activates Pard3/109684714 [PARD3] and Llgl2/Llgl1 by phosphorylation.
  Amotl1/Amotl2 inhibits Arhgap17.
  Arhgap17 inhibits Cdc42 and Rac1.
  Pard3/109684714 [PARD3] inhibits Tiam1.
  Tiam1 activates Rac1.
  Llgl2/Llgl1 binds Dlg1 and Scrib.
  Pals1 binds Mpp4, Patj and Mpdz.
  Patj binds Amotl1/Amotl2.
  Mpdz binds Amotl1/Amotl2.
  Cdc42 activates Pard6g/Pard6a/Pard6b.
  Ppp2ca group (Ppp2ca, Ppp2cb, Ppp2r1b, Ppp2r1a, Ppp2r2b, Ppp2r2c, Ppp2r2a, Ppp2r2d) inhibits Prkci/Prkcz by dephosphorylation.
  Nf2 inhibits Amotl1/Amotl2.
  Cldn34 group (Cldn34, Cldn7, Cldn8, Cldn17, Cldn23, Cldn1, Cldn16, Cldn5, Cldn2, Cldn22, Cldn19, Cldn6, Cldn9, Cldn15, Cldn14, Cldn12, Cldn10, Cldn25, Cldn20, Cldn11, Cldn4, Cldn18, 109686915 [CLDN], 109686941 [CLDN], 109686949 [CLDN], 109690008 [CLDN], 109702827 [CLDN]) binds Cldn34 group.
  Cldn34 group binds Tjp3, Pard3/109684714 [PARD3] and Tjp1.
  Tjp3 binds Patj.
  Tjp1 binds Tjap1.
  Tjap1 binds the complex of Dlg3 + Dlg2/109678843 [DLG2].
  Tjp1 binds Cgn and Cgnl1.
  Cgn inhibits Arhgef2.
  Arhgef2 activates Rhoa/109690388 [RHOA].
  Cgnl1 inhibits Arhgef2.
  Ocln binds Ocln.
  Ocln binds Pard3/109684714 [PARD3] and Tjp1.
  F11r/Jam2/Jam3 binds F11r/Jam2/Jam3.
  F11r/Jam2/Jam3 binds Pard3/109684714 [PARD3] and Tjp1.
  Popdc1 binds Popdc1.
  Popdc1 binds Tjp1.
  Nedd4l/109700662 [NEDD4] ubiquitinates Dlg3.
  Marveld3 binds Marveld3.
  Marveld3 inhibits Map3k1.
  Map3k1 activates Mapk9/Mapk8/Mapk10 by phosphorylation.
  Mapk9/Mapk8/Mapk10 activates Jun by phosphorylation.
  Jun induces expression of Cd1d group (Cd1d, 109674008 [CD1], 109674010 [CD1], 109692523 [CD1], 109693876 [CD1]).
  Tjp1 inhibits Ybx3.
  Cftr binds Tjp1 and Nherf1.
  Nherf1 binds Ezr/Rdx/Msn.
  Ezr/Rdx/Msn binds Actb.
  Hspa4 inhibits Tjp1.
  The complex of Cdk4 + Sympk/109690263 [SYMPK] + Ybx3 binds Cdk4.
  The complex of Cdk4 + Sympk/109690263 [SYMPK] + Ybx3 activates Ccnd1.
  The complex of Cdk4 + Sympk/109690263 [SYMPK] + Ybx3 induces expression of Pcna.
  The complex of Cdk4 + Sympk/109690263 [SYMPK] + Ybx3 represses expression of Erbb2 and Runx1.
  Calcium cation activates Map3k5.
  Map3k5 activates Map2k7.
  Map2k7 activates Mapk9/Mapk8/Mapk10.
  Mapk9/Mapk8/Mapk10 activates Src.
  Src activates Tjp1 and Ocln by phosphorylation.
  Prkce activates Ezr/Rdx/Msn by phosphorylation.
  Tjp1 binds Hcls1/Cttn and Vasp.
  Cgn binds Arhgef18.
  Arhgef18 activates Rhoa/109690388 [RHOA].
  Arhgef18 binds Patj.
  Rhoa/109690388 [RHOA] activates Rock1/Rock2.
  Rock1/Rock2 activates Myl2.
  Hcls1/Cttn binds Actr2 group (Actr2, Actr3b, Arpc5l, Arpc5, Arpc4, Arpc3, Arpc1b, Arpc1a, Arpc2, 109694665 [ACTR3], 109699301 [ACTR3]), Actb and Was.
  Ppp2ca group inhibits Ocln by dephosphorylation.
  The complex of Actr2 group + Actb + Was binds Actr2 group.
  Pard3/109684714 [PARD3] activates Patj.
  Rab13 inhibits Prkaca/Prkacb/109688701 [PKA].
  Prkaca/Prkacb/109688701 [PKA] activates Vasp by phosphorylation.
  Igsf5 binds Igsf5.
  Igsf5 binds Magi1.
  Magi1 binds Synpo and Actn1/Actn4.
  Actn1/Actn4 binds Micall2.
  Micall2 binds Rab8a/Rab8b and Rab13.
  Prkci/Prkcz inhibits Epb41l4b by phosphorylation.
  Prkci/Prkcz binds Pard6g/Pard6a/Pard6b.
  Prkci/Prkcz activates Stk11 by phosphorylation.
  Epb41l4b activates Arhgef18.
  Stk11 activates Prkaa2 group (Prkaa2, Prkaa1, Prkab1, Prkab2, Prkag3, Prkag2, Prkag1) by phosphorylation.
  Stk11 activates Arhgef18.
  Prkaa2 group indirectly activates Myl2 by phosphorylation.
  Myl2 activates Myh14 group (Myh14, Myh11, Myh9, Myh10, Myl6b, Myl6, Myl9, 109674943 [MYL12], 109676493 [MYL12], 109679330 [MYL12], 109686409 [MYL12], 109686410 [MYL12], 109690402 [MYL12]).
  Actb binds Synpo and Actn1/Actn4.
  Marveld2 binds Marveld2.
  Marveld2 binds Tjp1 and Tubal3 group (Tubal3, Tuba1a, Tuba4a, Tuba8, 109684369 [TUBA], 109690215 [TUBA], 109690218 [TUBA]).
  Tubal3 group activates Cdc42.
  Cdc42 activates Was.
  Was binds Actr2 group and Actb.
  Actr2 group binds Actb.
  Tjp1 binds Tubal3 group.
  F11r binds F11r.
  F11r binds Rapgef6/109690621 [RAPGEF6] and Tjp1/Tjp2.
  Rapgef6/109690621 [RAPGEF6] activates Rap1a.
  Rap1a indirectly activates Itgb1.
  Tjp1/Tjp2 binds Rapgef2.
  Rapgef2 activates Rap2c.
  Rap2c inhibits Rhoa/109690388 [RHOA].

[Genes]
  109674008: T-cell surface glycoprotein CD1b-like [K06448]
  109674010: T-cell surface glycoprotein CD1e, membrane-associated-like [K06448]
  Cldn34 (109674284): claudin-34 [K06087]
  Cldn7 (109674577): claudin-7 [K06087]
  Cacna1d (109674812): voltage-dependent L-type calcium channel subunit alpha-1D isoform X1 [K04851]
  109674943: myosin regulatory light chain 12 [K12757]
  Tubal3 (109675180): tubulin alpha chain-like 3 [K07374]
  Was (109675666): wiskott-Aldrich syndrome protein [K05747]
  Arhgef2 (109676179): LOW QUALITY PROTEIN: rho guanine nucleotide exchange factor 2-like [K12791]
  Cldn8 (109676269): claudin-8 [K06087]
  Cldn17 (109676272): claudin-17 [K06087]
  109676493: myosin regulatory light chain 12 [K12757]
  Cldn23 (109676541): claudin-23 [K06087]
  109678843: discs large protein 2 [K12075]
  Dlg2 (109678844): discs large protein 2 [K12075]
  Cftr (109679300): cystic fibrosis transmembrane conductance regulator [K05031; EC 5.6.1.6]
  109679330: myosin regulatory light chain 12 [K12757]
  Prkag3 (109680387): 5'-AMP-activated protein kinase subunit gamma-3 [K07200]
  Dlg3 (109680747): disks large homolog 3 isoform X1 [K21098]
  Rapgef6 (109680796): rap guanine nucleotide exchange factor 6 isoform X1 [K08020]
  Mpp4 (109680893): MAGUK p55 subfamily member 4 [K21109]
  Cgn (109681174): LOW QUALITY PROTEIN: cingulin [K06102]
  Prkaca (109681298): cAMP-dependent protein kinase catalytic subunit alpha [K04345; EC 2.7.11.11]
  Llgl2 (109681511): lethal(2) giant larvae protein homolog 2 [K06094]
  Nf2 (109681639): merlin isoform X1 [K16684]
  Tjap1 (109682135): tight junction-associated protein 1 isoform X1 [K06105]
  Arpc5l (109683429): actin-related protein 2/3 complex subunit 5-like protein isoform X1 [K05754]
  Amotl1 (109683601): angiomotin-like protein 1 isoform X1 [K06104]
  Llgl1 (109683618): lethal(2) giant larvae protein homolog 1 isoform X1 [K06094]
  Nherf1 (109683636): Na(+)/H(+) exchange regulatory cofactor NHE-RF1 [K13365]
  Arhgap17 (109683736): rho GTPase-activating protein 17 isoform X1 [K20638]
  Arpc3 (109683743): actin-related protein 2/3 complex subunit 3 [K05756]
  Cldn1 (109683829): claudin-1 [K06087]
  Cldn16 (109683834): LOW QUALITY PROTEIN: claudin-16 [K06087]
  Myh14 (109683924): myosin-14 [K10352]
  Cldn5 (109684315): claudin-5 [K06087]
  109684369: tubulin alpha [K07374]
  Ppp2r2b (109684624): serine/threonine-protein phosphatase 2A 55 kDa regulatory subunit B beta isoform isoform X1 [K04354]
  Pard3 (109684712): partitioning defective protein 3 [K04237]
  109684714: partitioning defective protein 3 [K04237]
  Ybx3 (109684841): Y-box-binding protein 3 isoform X1 [K06099]
  Rock2 (109684863): rho-associated protein kinase 2 isoform X1 [K17388; EC 2.7.11.39]
  Actr2 (109685027): actin-related protein 2 isoform X1 [K17260]
  Arpc1b (109685059): actin-related protein 2/3 complex subunit 1B [K05757]
  Arpc1a (109685067): actin-related protein 2/3 complex subunit 1A [K05757]
  Prkag2 (109685265): 5'-AMP-activated protein kinase subunit gamma-2 isoform X1 [K07200]
  Myl2 (109685543): myosin regulatory light chain 2 [K10351]
  Rdx (109685688): radixin [K05762]
  Rdx (109685693): radixin isoform X1 [K05762]
  Ocln (109685696): LOW QUALITY PROTEIN: occludin [K06088]
  Marveld2 (109685697): MARVEL domain-containing protein 2 [K17291]
  Actn1 (109685993): LOW QUALITY PROTEIN: alpha-actinin-1-like [K05699]
  Myl6b (109686102): myosin light chain 6B [K12751]
  Myl6 (109686103): myosin light polypeptide 6 isoform X1 [K12751]
  Cdk4 (109686224): cyclin-dependent kinase 4 [K02089; EC 2.7.11.22]
  109686409: myosin regulatory light chain 12 [K12757]
  109686410: myosin regulatory light chain 12 [K12757]
  Mapk9 (109686728): mitogen-activated protein kinase 9 isoform X1 [K04440; EC 2.7.11.24]
  Mapk8 (109686738): mitogen-activated protein kinase 8 isoform X1 [K04440; EC 2.7.11.24]
  Myh11 (109686878): LOW QUALITY PROTEIN: myosin-11 [K10352]
  109686915: claudin [K06087]
  109686941: claudin [K06087]
  109686949: claudin [K06087]
  Arpc4 (109686996): actin-related protein 2/3 complex subunit 4 [K05755]
  Pard6g (109687131): partitioning defective 6 homolog gamma [K06093]
  Prkaa2 (109687258): 5'-AMP-activated protein kinase catalytic subunit alpha-2 [K07198; EC 2.7.11.31]
  Ppp2r2c (109687460): protein phosphatase 2, regulatory subunit B, gamma isoform X1 [K04354]
  Amotl2 (109687725): angiomotin-like protein 2 [K06104]
  Ppp2r1b (109687790): LOW QUALITY PROTEIN: serine/threonine-protein phosphatase 2A 65 kDa regulatory subunit A beta isoform [K03456]
  Magi1 (109688040): membrane-associated guanylate kinase, WW and PDZ domain-containing protein 1 isoform X1 [K05631]
  Rab13 (109688047): ras-related protein Rab-13 isoform X1 [K06109]
  Ezr (109688382): ezrin [K08007]
  Cldn2 (109688682): claudin-2 [K06087]
  109688701: cAMP-dependent protein kinase catalytic subunit beta [K04345; EC 2.7.11.11]
  Prkacb (109688706): cAMP-dependent protein kinase catalytic subunit beta-like [K04345; EC 2.7.11.11]
  Actr3b (109688820): actin-related protein 3B isoform X1 [K18584]
  Rab8a (109689056): ras-related protein Rab-8A [K07901]
  Rapgef2 (109689106): Rap guanine nucleotide exchange factor 2 [K08018]
  Ppp2ca (109689490): serine/threonine-protein phosphatase 2A catalytic subunit alpha isoform [K04382; EC 3.1.3.16]
  Myh9 (109689563): myosin heavy chain 9/10/11/14 [K10352]
  Tjp3 (109689677): tight junction protein ZO-3 [K06097]
  Prkce (109689908): protein kinase C epsilon type-like [K18050; EC 2.7.11.13]
  Rock1 (109689990): rho-associated protein kinase 1 isoform X1 [K04514; EC 2.7.11.39]
  109690008: claudin [K06087]
  Cldn22 (109690011): claudin [K06087]
  109690215: tubulin alpha [K07374]
  Tuba1a (109690217): tubulin alpha-1A chain [K07374]
  109690218: tubulin alpha [K07374]
  Sympk (109690257): LOW QUALITY PROTEIN: symplekin [K06100]
  109690263: symplekin [K06100]
  Arpc5 (109690296): actin-related protein 2/3 complex subunit 5 [K05754]
  109690388: transforming protein RhoA-like isoform X1 [K04513]
  109690402: myosin regulatory light chain 12 [K12757]
  109690621: Rap guanine nucleotide exchange factor 6 [K08020]
  Scrib (109690802): protein scribble homolog isoform X1 [K16175]
  Nedd4l (109690907): E3 ubiquitin-protein ligase NEDD4-like isoform X1 [K13305; EC 2.3.2.26]
  Stk11 (109691016): serine/threonine-protein kinase STK11 isoform X1 [K07298; EC 2.7.11.1]
  Tuba4a (109691074): tubulin alpha-4A chain [K07374]
  Cldn19 (109691200): claudin-19 [K06087]
  Pard6a (109691271): partitioning defective 6 homolog alpha isoform X1 [K06093]
  Prkcz (109691439): protein kinase C zeta type isoform X1 [K18952; EC 2.7.11.13]
  Micall2 (109691699): MICAL-like protein 2 [K21068]
  Cldn6 (109691714): claudin-6 [K06087]
  Cldn9 (109691716): claudin-9 [K06087]
  Ppp2cb (109692163): serine/threonine-protein phosphatase 2A catalytic subunit beta isoform [K04382; EC 3.1.3.16]
  Vasp (109692391): vasodilator-stimulated phosphoprotein isoform X1 [K06274]
  109692523: LOW QUALITY PROTEIN: T-cell surface glycoprotein CD1c-like [K06448]
  Cldn15 (109692819): claudin-15 [K06087]
  Rac1 (109692922): ras-related C3 botulinum toxin substrate 1 [K04392]
  F11r (109693187): junctional adhesion molecule A [K06089]
  Cldn14 (109693422): claudin-14 [K06087]
  Pard6b (109693692): LOW QUALITY PROTEIN: partitioning defective 6 homolog beta [K06093]
  109693876: T-cell surface glycoprotein CD1c-like isoform X1 [K06448]
  Erbb2 (109693877): receptor tyrosine-protein kinase erbB-2 [K05083; EC 2.7.10.1]
  Myh10 (109693907): myosin-10 isoform X1 [K10352]
  Arhgef18 (109694007): rho guanine nucleotide exchange factor 18 isoform X1 [K21066]
  Ppp2r2a (109694061): serine/threonine-protein phosphatase 2A 55 kDa regulatory subunit B alpha isoform isoform X1 [K04354]
  Epb41l4b (109694137): band 4.1-like protein 4B isoform X1 [K21111]
  Marveld3 (109694290): MARVEL domain-containing protein 3 isoform X1 [K21099]
  Crb3 (109694307): protein crumbs homolog 3 [K06090]
  Cd1d (109694664): antigen-presenting glycoprotein CD1d isoform X1 [K06448]
  109694665: actin-related protein 3B-like [K18584]
  Prkag1 (109694818): 5'-AMP-activated protein kinase subunit gamma-1 isoform X1 [K07200]
  Cdc42 (109694921): cell division control protein 42 homolog [K04393]
  Rap1a (109695156): ras-related protein Rap-1A [K04353]
  Map3k1 (109695531): LOW QUALITY PROTEIN: mitogen-activated protein kinase kinase kinase 1 [K04416; EC 2.7.11.25]
  Prkaa1 (109695664): 5'-AMP-activated protein kinase catalytic subunit alpha-1 [K07198; EC 2.7.11.31]
  Pcna (109695677): proliferating cell nuclear antigen [K04802]
  Tjp1 (109695793): tight junction protein ZO-1 isoform X1 [K05701]
  Actn4 (109695844): alpha-actinin-4 isoform X1 [K05699]
  Prkab1 (109696161): 5'-AMP-activated protein kinase subunit beta-1 [K07199]
  Cldn12 (109696349): claudin-12 [K06087]
  Ccnd1 (109696351): G1/S-specific cyclin-D1 [K04503]
  Jam2 (109696392): junctional adhesion molecule B [K06735]
  Tjp2 (109696411): LOW QUALITY PROTEIN: tight junction protein ZO-2 [K06098]
  Hspa4 (109696610): LOW QUALITY PROTEIN: heat shock 70 kDa protein 4 [K09489]
  Prkab2 (109696888): 5'-AMP-activated protein kinase subunit beta-2 [K07199]
  Map3k5 (109697041): mitogen-activated protein kinase kinase kinase 5 isoform X1 [K04426; EC 2.7.11.25]
  Arhgef2 (109697617): rho guanine nucleotide exchange factor 2 isoform X1 [K12791]
  Rhoa (109697844): transforming protein RhoA [K04513]
  Itgb1 (109697920): integrin beta-1 isoform X1 [K05719]
  Popdc1 (109697921): blood vessel epicardial substance isoform X1 [K21108]
  Map2k7 (109698434): dual specificity mitogen-activated protein kinase kinase 7 isoform X1 [K04431; EC 2.7.12.2]
  Ppp2r2d (109698633): serine/threonine-protein phosphatase 2A 55 kDa regulatory subunit B delta isoform isoform X1 [K04354]
  Rab8b (109698668): ras-related protein Rab-8B [K07902]
  Cldn10 (109698765): LOW QUALITY PROTEIN: claudin-10 [K06087]
  Jam3 (109698805): LOW QUALITY PROTEIN: junctional adhesion molecule C [K06785]
  Cldn25 (109699157): LOW QUALITY PROTEIN: putative claudin-25 [K06087]
  Arpc2 (109699210): actin-related protein 2/3 complex subunit 2 [K05758]
  109699301: actin-related protein 3-like [K18584]
  Ppp2r1a (109699358): serine/threonine-protein phosphatase 2A 65 kDa regulatory subunit A alpha isoform [K03456]
  Pals1 (109699478): MAGUK p55 subfamily member 5 isoform X1 [K06091]
  Msn (109699863): moesin [K05763]
  Dlg1 (109699995): disks large protein 1 [K12076]
  Cldn20 (109700044): claudin-20 [K06087]
  Hcls1 (109700050): hematopoietic lineage cell-specific protein [K06106]
  Myl9 (109700175): myosin regulatory light chain 9 [K12755]
  Prkci (109700210): protein kinase C iota type isoform X1 [K06069; EC 2.7.11.13]
  Cldn11 (109700214): claudin-11 [K06087]
  Cttn (109700271): src substrate cortactin isoform X1 [K06106]
  Cgnl1 (109700400): cingulin-like protein 1 [K21110]
  Runx1 (109700411): runt-related transcription factor 1 [K08367]
  Tuba8 (109700648): tubulin alpha [K07374]
  109700662: E3 ubiquitin-protein ligase NEDD4-like [K10591; EC 2.3.2.26]
  Cldn4 (109700695): claudin [K06087]
  Actb (109700700): actin, cytoplasmic 1 isoform X1 [K05692]
  Mpdz (109700725): multiple PDZ domain protein isoform X1 [K06095]
  Jun (109700777): transcription factor AP-1 [K04448]
  Tiam1 (109700897): T-lymphoma invasion and metastasis-inducing protein 1 isoform X1 [K05731]
  Rap2c (109701160): ras-related protein Rap-2c isoform X1 [K07839]
  Igsf5 (109702037): immunoglobulin superfamily member 5 isoform X1 [K06786]
  Cldn18 (109702112): claudin-18 isoform X1 [K06087]
  Synpo (109702150): synaptopodin [K21112]
  Src (109702281): proto-oncogene tyrosine-protein kinase Src [K05704; EC 2.7.10.2]
  109702827: claudin [K06087]
  Patj (109703001): InaD-like protein [K06092]
  Mapk10 (109703004): mitogen-activated protein kinase 10-like [K04440; EC 2.7.11.24]

[Compounds on the reference map, across all species]
Calcium cation

[Related pathways]
  Adherens junction; Regulation of actin cytoskeleton
